Streptomycin biosynthesis in Limosilactobacillus portuensis
Subsystem of 2742601.4 (emmamglass/ProbioticsAndWomensHealth), a genome-scale metabolic model of Limosilactobacillus portuensis. It holds 4 reactions and 4 genes.
The model file names no subsystems; reactions are grouped by the subsystem or pathway that their identifiers have in BiGG, VMH, KEGG or MetaCyc, so a group may be only a fragment of its pathway.
Identifiers like lmu:LBLM1_07775 are KEGG genes, often of other species, which seem to stand in for this genome's matching genes.

1. Myo-Inositol-1(Or 4)-Monophosphatase, EC 3.1.3.25
   Inositol 3-phosphate + H2O => Phosphate + L-Inositol  (cytosol)
   Genes: lmu:LBLM1_07775

2. Dtdp-Glucose 4,6-Dehydratase, EC 4.2.1.46
   dTDPglucose => dTDP-4-oxo-6-deoxy-D-glucose + H2O  (cytosol)
   Genes: lrt:LRI_0890

3. Hexokinase, EC 2.7.1.1, 2.7.1.2
   ATP + D-Glucose <=> ADP + H+ + D-glucose-6-phosphate  (cytosol)
   Genes: lrt:LRI_0764

4. Dtdp-4-Dehydrorhamnose Reductase, EC 1.1.1.133
   dTDP-4-oxo-L-rhamnose + NADPH + H+ <=> dTDP-rhamnose + NADP  (cytosol)
   Genes: lor:AYI71_01845